Glycolysis/gluconeogenesis in Bacillus atrophaeus Detrick 3
Subsystem of AGORA2 Bacillus atrophaeus Detrick 3, a genome-scale metabolic model of Bacillus atrophaeus Detrick 3, version 2.01. It holds 34 reactions and 66 genes.

1. 6-phospho-beta-glucosidase (6PHBG), EC 3.2.1.86
   Water + Salicin 6-phosphate -> 2-(Hydroxymethyl)phenol + D-Glucose 6-phosphate  (cytosol)
   Genes: WP_003325267.1 or BATRDET3_RS11240 or BATRDET3_RS06190 or licH or BATRDET3_RS09180 or BATRDET3_RS13610 or WP_003326257.1
   MetaNetX MNXR68225

2. alpha-D-Glucose 6-phosphate ketol-isomerase (G6PI), EC 5.3.1.9
   D-Glucose 6-phosphate <-> beta-D-glucose 6-phosphate  (cytosol)
   Genes: AAHT65_RS01490 or BATRDET3_RS09890
   MetaNetX MNXR69084

3. beta-D-Glucose 6-phosphate ketol-isomerase (G6PI3), EC 5.3.1.9
   beta-D-glucose 6-phosphate <-> D-Fructose 6-phosphate  (cytosol)
   Genes: AAHT65_RS01490 or BATRDET3_RS09890
   MetaNetX MNXR82946

4. Phosphofructokinase (PFK), EC 2.7.1.11
   ATP + D-Fructose 6-phosphate -> ADP + D-Fructose 1,6-bisphosphate + proton  (cytosol)
   Genes: 720558.3.2553_22.peg
   MetaNetX MNXR102507

5. Fructose-Bisphosphate Aldolase (FBA), EC 4.1.2.13
   D-Fructose 1,6-bisphosphate <-> Dihydroxyacetone phosphate + Glyceraldehyde 3-phosphate  (cytosol)
   Genes: 720558.3.2226_5.peg
   Rhea 14732; KEGG R01068; MetaNetX MNXR99459

6. Triose-Phosphate Isomerase (TPI), EC 5.3.1.1
   Dihydroxyacetone phosphate <-> Glyceraldehyde 3-phosphate  (cytosol)
   Genes: 720558.3.1246_45.peg
   KEGG R01015; MetaNetX MNXR104918

7. Glyceraldehyde-3-Phosphate Dehydrogenase (GAPD), EC 1.2.1.12, 1.2.1.59
   Glyceraldehyde 3-phosphate + Nicotinamide adenine dinucleotide + hydrogenphosphate <-> 3-Phospho-D-glyceroyl phosphate + proton + Nicotinamide adenine dinucleotide - reduced  (cytosol)
   Genes: 720558.3.1243_11.peg
   Rhea 10303; KEGG R01061; MetaNetX MNXR100040

8. Acylphosphatase (ACYP), EC 3.6.1.7
   3-Phospho-D-glyceroyl phosphate + Water -> 3-Phospho-D-glycerate + proton + hydrogenphosphate  (cytosol)
   Genes: BATRDET3_RS18285
   KEGG R01515; MetaNetX MNXR95410

9. Phosphoglycerate Kinase (PGK), EC 2.7.2.3
   3-Phospho-D-glycerate + ATP <-> 3-Phospho-D-glyceroyl phosphate + ADP  (cytosol)
   Genes: 720558.3.1245_30.peg
   Rhea 14804; KEGG R01512; MetaNetX MNXR102538

10. D-Glyceraldehyde-3-phosphate:NADP+ oxidoreductase(phosphorylating) (GAPD_NADP), EC 1.2.1.13, 1.2.1.59
   Glyceraldehyde 3-phosphate + Nicotinamide adenine dinucleotide phosphate + hydrogenphosphate <-> 3-Phospho-D-glyceroyl phosphate + proton + Nicotinamide adenine dinucleotide phosphate - reduced  (cytosol)
   Genes: 720558.3.1420_15.peg or 720558.3.1874_12.peg or 720558.3.2048_12.peg
   MetaNetX MNXR50925

11. Phosphoglycerate Mutase (PGM), EC 5.4.2.1, 5.4.2.11, 5.4.2.12
   D-Glycerate 2-phosphate <-> 3-Phospho-D-glycerate  (cytosol)
   Genes: 720558.3.1247_34.peg
   Rhea 15904; KEGG R01518; MetaNetX MNXR102547

12. Fructose-Bisphosphatase (FBP), EC 3.1.3.11
   D-Fructose 1,6-bisphosphate + Water -> D-Fructose 6-phosphate + hydrogenphosphate  (cytosol)
   Genes: 720558.3.1837_9.peg or 720558.3.2223_10.peg
   MetaNetX MNXR99465

13. Glucose-6-Phosphate Isomerase (PGI), EC 5.3.1.9
   D-Glucose 6-phosphate <-> D-Fructose 6-phosphate  (cytosol)
   Genes: 720558.3.2083_27.peg
   MetaNetX MNXR102535

14. Phosphoglucomutase (PGMT), EC 5.4.2.2, 5.4.2.5, 5.4.2.8
   D-Glucose 1-phosphate <-> D-Glucose 6-phosphate  (cytosol)
   Genes: WP_003327830.1 or BATRDET3_RS11750
   KEGG R08639; MetaNetX MNXR102548

15. Salicin 6 phosphate glucohydrolase (6PHBG2), EC 3.2.1.86
   Water + Salicin 6-phosphate -> 2-(Hydroxymethyl)phenol + beta-D-glucose 6-phosphate  (cytosol)
   Genes: (BATRDET3_RS13610 or BATRDET3_RS09180 or WP_003326257.1 or licH or BATRDET3_RS06190 or WP_003325267.1 or BATRDET3_RS11240) or (BATRDET3_RS13610 or BATRDET3_RS09180 or WP_003326257.1 or BATRDET3_RS06190 or licH or BATRDET3_RS11240 or WP_003325267.1)
   MetaNetX MNXR54928

16. Arbutin 6-phosphate glucohydrolase (AB6PGH), EC 3.2.1.86
   Arbutin 6-phosphate + Water -> D-Glucose 6-phosphate + Hydroquinone  (cytosol)
   Genes: WP_003326257.1 or BATRDET3_RS13610 or BATRDET3_RS09180 or WP_003325267.1 or BATRDET3_RS11240 or BATRDET3_RS06190 or licH
   MetaNetX MNXR80352

17. Arbutin 6-phosphate glucohydrolase (AB6PGH2), EC 3.2.1.86
   Arbutin 6-phosphate + Water -> beta-D-glucose 6-phosphate + Hydroquinone  (cytosol)
   Genes: (BATRDET3_RS11240 or WP_003325267.1 or licH or BATRDET3_RS06190 or WP_003326257.1 or BATRDET3_RS13610 or BATRDET3_RS09180) or (BATRDET3_RS11240 or WP_003325267.1 or licH or BATRDET3_RS06190 or WP_003326257.1 or BATRDET3_RS13610 or BATRDET3_RS09180)
   MetaNetX MNXR79708

18. alcohol dehydrogenase (ethanol) (ALCD2x), EC 1.1.1.1, 1.1.1.71
   Ethanol + Nicotinamide adenine dinucleotide <-> Acetaldehyde + proton + Nicotinamide adenine dinucleotide - reduced  (cytosol)
   Genes: (WP_003326009.1 or WP_003327930.1 or WP_003327856.1 or BATRDET3_RS20290 or WP_003327219.1) or (WP_003327930.1 or WP_003327856.1 or WP_003326009.1 or BATRDET3_RS20290 or WP_003327219.1)
   Rhea 25293; KEGG R00754; MetaNetX MNXR95725

19. Aldehyde Dehydrogenase (Acetaldehyde, NAD) (ALDD2x), EC 1.2.1.3, 1.2.1.5
   Acetaldehyde + Water + Nicotinamide adenine dinucleotide -> Acetate + 2 proton + Nicotinamide adenine dinucleotide - reduced  (cytosol)
   Genes: BATRDET3_RS04295 or WP_003326441.1 or BATRDET3_RS19530 or BATRDET3_RS10905 or WP_003327962.1 or WP_003326192.1 or WP_003328354.1 or BATRDET3_RS08905
   Rhea 25297; KEGG R00710; MetaNetX MNXR95749

20. Acetyl Coenzyme A Synthetase (ACS), EC 6.2.1.1
   Acetate + ATP + Coenzyme A -> Acetyl-CoA + AMP + Diphosphate  (cytosol)
   Genes: BATRDET3_RS12400
   Rhea 23179; KEGG R00235; MetaNetX MNXR95413

21. pyruvate dehydrogenase (dihydrolipoamide) reversible (PDHbr), EC 2.3.1.12
   S-Acetyldihydrolipoamide + Coenzyme A <-> Acetyl-CoA + dihydrolipoamide  (cytosol)
   Genes: BATRDET3_RS15815 or BATRDET3_RS18485
   MetaNetX MNXR55828

22. pyruvate dehydrogenase (dihydrolipoamide dehydrogenase) (PDHc), EC 1.8.1.4
   dihydrolipoamide + Nicotinamide adenine dinucleotide -> proton + lipoamide + Nicotinamide adenine dinucleotide - reduced  (cytosol)
   Genes: BATRDET3_RS02355 or BATRDET3_RS15810 or BATRDET3_RS18490
   MetaNetX MNXR55548

23. aldehyde dehydrogenase D glyceraldehyde NAD (ALDD8x)
   D-Glyceraldehyde + Water + Nicotinamide adenine dinucleotide -> D-glycerate + 2 proton + Nicotinamide adenine dinucleotide - reduced  (cytosol)
   Genes: WP_003328354.1 or BATRDET3_RS08905 or WP_003326192.1 or WP_003327962.1 or BATRDET3_RS19530 or BATRDET3_RS10905 or BATRDET3_RS04295 or WP_003326441.1

24. 6-phospho-beta-glucosidase (BGLA1), EC 3.2.1.86
   6-Phospho-beta-D-glucosyl-(1,4)-D-glucose + Water -> D-Glucose 6-phosphate + D-glucose  (cytosol)
   Genes: (WP_003326257.1 or BATRDET3_RS09180 or BATRDET3_RS13610 or licH or BATRDET3_RS06190 or WP_003325267.1 or BATRDET3_RS11240) or (BATRDET3_RS06190 or licH or WP_003325267.1 or BATRDET3_RS11240 or BATRDET3_RS13610 or BATRDET3_RS09180 or WP_003326257.1)
   MetaNetX MNXR93692

25. Hexokinase (D-Glucose:ATP) (HEX1), EC 2.7.1.1, 2.7.1.2
   ATP + D-glucose -> ADP + D-Glucose 6-phosphate + proton  (cytosol)
   Genes: WP_003325412.1 or BATRDET3_RS02760
   Rhea 17828; KEGG R00299; MetaNetX MNXR100612

26. Enolase (ENO), EC 4.2.1.11
   D-Glycerate 2-phosphate <-> Water + Phosphoenolpyruvate  (cytosol)
   Genes: 720558.3.1248_3.peg
   Rhea 10167; KEGG R00658; MetaNetX MNXR97932

27. Pyruvate Kinase (PYK), EC 2.7.1.40
   ADP + proton + Phosphoenolpyruvate -> ATP + Pyruvate  (cytosol)
   Genes: 720558.3.2552_36.peg
   Rhea 18160; KEGG R00200; MetaNetX MNXR103371

28. L-Lactate Dehydrogenase (LDH_L), EC 1.1.1.27
   L-lactate + Nicotinamide adenine dinucleotide <-> proton + Nicotinamide adenine dinucleotide - reduced + Pyruvate  (cytosol)
   Genes: (BATRDET3_RS13825 or WP_003328025.1) or (BATRDET3_RS13825 or WP_003328025.1)
   Rhea 23447; KEGG R00703; MetaNetX MNXR101040

29. fructose-1-phosphate kinase (FRUK), EC 2.7.1.56
   ATP + D-Fructose 1-phosphate -> ADP + D-Fructose 1,6-bisphosphate + proton  (cytosol)
   Genes: (unknown gene and (BATRDET3_RS15920 or WP_003327237.1)) or (BATRDET3_RS11035 or WP_003326406.1)
   MetaNetX MNXR2301

30. fructose-1-phosphatase (FRUP)
   D-Fructose 1-phosphate + Water -> D-Fructose + hydrogenphosphate  (cytosol)
   Genes: WP_003327640.1
   MetaNetX MNXR79439

31. glucose-1-phosphate adenylyltransferase (GLGC), EC 2.7.7.27
   ATP + D-Glucose 1-phosphate + proton -> ADP alpha-D-glucoside(2-) + Diphosphate  (cytosol)
   Genes: BATRDET3_RS12995 and (WP_003324903.1 or BATRDET3_RS13000 or WP_003324902.1)
   MetaNetX MNXR33815

32. ATPD-glucose 6-phosphotransferase (HEXb), EC 2.7.1.1
   ATP + beta D-glucose -> ADP + beta-D-glucose 6-phosphate + proton  (cytosol)
   Genes: BATRDET3_RS02760 or WP_003325412.1
   MetaNetX MNXR5673

33. 3-Phospho-D-erythronate hydro-lyase (PEHL)
   3-Phospho-D-erythronate <-> Water + Phosphoenol-4-deoxy-3-tetrulosonate  (cytosol)
   Genes: BATRDET3_RS12920 or WP_003324919.1

34. Phosphofructokinase (PFK_2), EC 2.7.1.11
   ATP + D-Tagatose 6-phosphate -> ADP + proton + D-Tagatose 1,6-biphosphate  (cytosol)
   Genes: (unknown gene and (BATRDET3_RS15920 or WP_003327237.1)) or BATRDET3_RS12150 or (WP_003328098.1 or BATRDET3_RS18195 or BATRDET3_RS18190 or BATRDET3_RS01745) or ispE or (WP_003326406.1 or BATRDET3_RS11035)
   MetaNetX MNXR4173